Quorum sensing - Clostridium bornimense
KEGG pathway clt02024
Organism: Clostridium bornimense (Prokaryotes > Bacteria > Clostridia > Clostridium)
Projected from a reference pathway through KEGG orthologs, so not all of it need apply to this organism.
Class: Cellular Processes > Cellular community - prokaryotes

Interactions and regulation (reference wiring, genes placed by orthology)
- CM240_1004 [agrC] group (CM240_1004 [agrC], CM240_1887 [agrC], CM240_3003 [agrC], CM240_3257 [agrC]) activates agrA/CM240_1005 [agrA] by phosphorylation.
- agrA/CM240_1005 [agrA] induces expression of agrA/CM240_1005 [agrA], CM240_1004 [agrC] group and CM240_0793 [agrB]/CM240_3256 [agrB].
- luxS is linked to R-THMF (relation type not given).
- CM240_0793 [agrB]/CM240_3256 [agrB] is linked to CM240_1004 [agrC] group via GBAP.

Genes
- luxS (CM240_2036): S-ribosylhomocysteine lyase [K07173; EC 4.4.1.21]
- CM240_1230: hypothetical protein [K03666]
- trpE (CM240_0744): Anthranilate synthase component 1 [K01657; EC 4.1.3.27]
- trpGD1 (CM240_0745): Anthranilate synthase component II [K01658; EC 4.1.3.27]
- CM240_1064: phospho-2-dehydro-3-deoxyheptonate aldolase [K01626; EC 2.5.1.54]
- CM240_3024: ABC transporter substrate-binding protein [K02055]
- CM240_3022: ABC transporter permease [K02053]
- CM240_3021: ABC transporter permease [K02054]
- CM240_3023: ABC transporter ATP-binding protein [K02052]
- CM240_0088: Extracellular ligand-binding receptor [K01999]
- CM240_0087: inner-membrane translocator [K01997]
- CM240_0086: HAAT family amino acid/amide ABC transporter membrane protein 2 [K01998]
- livG (CM240_0084): High-affinity branched-chain amino acid transport ATP-binding protein LivG [K01995]
- braG (CM240_0083): High-affinity branched-chain amino acid transport ATP-binding protein BraG [K01996]
- CM240_3152: pectate lyase [K01728; EC 4.2.2.2]
- CM240_1032: hypothetical protein [K01897; EC 6.2.1.3]
- CM240_1811: mannan endo-1,4-beta-mannosidase (Beta-mannanase) (1,4-beta-D-mannan mannanohydrolase) [K01218; EC 3.2.1.78]
- ribD (CM240_0909): Riboflavin biosynthesis protein RibD [K11752; EC 3.5.4.26, 1.1.1.193]
- CM240_0076: hypothetical protein [K09936]
- CM240_2638: putative membrane protein [K09936]
- CM240_0793: putative membrane protein [K07813]
- CM240_3256: hypothetical protein [K07813]
- CM240_1004: signal transduction histidine kinase regulating citrate/malate metabolism [K07706; EC 2.7.13.3]
- CM240_1887: ATP-binding protein [K07706; EC 2.7.13.3]
- CM240_3003: hypothetical protein [K07706; EC 2.7.13.3]
- CM240_3257: hypothetical protein [K07706; EC 2.7.13.3]
- CM240_1005: two component transcriptional regulator, LytTR family [K07707]
- agrA (CM240_1888): Accessory gene regulator A [K07707]
- agrA (CM240_3254): accessory gene regulator protein A [K07707]
- oppA1 (CM240_2115): oligopeptide ABC transporter periplasmic oligopeptide-binding protein [K15580]
- oppA3 (CM240_2116): Oligopeptide-binding protein OppA [K15580]
- oppA5 (CM240_2117): oligopeptide ABC transporter, periplasmic oligopeptide-binding protein [K15580]
- oppB (CM240_2121): Oligopeptide transport system permease protein OppB [K15581]
- oppC (CM240_2120): Oligopeptide transport system permease protein OppC [K15582]
- oppD (CM240_2119): Oligopeptide transport ATP-binding protein OppD [K15583]
- appF3 (CM240_2118): Oligopeptide transport ATP-binding protein AppF [K10823]
- CM240_2114: extracellular solute-binding protein [K02035]
- appB (CM240_2113): Oligopeptide transport system permease protein AppB [K02033]
- CM240_2112: binding-protein-dependent transport systems inner membrane component [K02034]
- appD (CM240_2111): Oligopeptide transport ATP-binding protein AppD [K02031]
- appF1 (CM240_2110): Oligopeptide transport ATP-binding protein AppF [K02032]
- CM240_2692: putative membrane protein [K03217]
- CM240_2467: putative membrane protein [K03073]
- CM240_0998: putative membrane protein [K03075]
- CM240_2432: preprotein translocase subunit SecY [K03076]
- CM240_2013: hypothetical protein [K03210]
- secA (CM240_2260): Protein translocase subunit SecA [K03070; EC 7.4.2.8]
- CM240_1733: signal recognition particle-docking protein FtsY [K03110]
- ffh (CM240_1731): Signal recognition particle protein [K03106; EC 3.6.5.4]
- spo0A (CM240_1444): Stage 0 sporulation protein A homolog [K07699]
